AGORA2 Selenomonas bovis 8 14 1: Fatty acid oxidation
Organism: Selenomonas bovis 8 14 1
3 reactions and 4 genes.

1. Acetyl Coenzyme A Carboxylase, EC 6.4.1.2
   Acetyl-CoA + ATP + Bicarbonate -> ADP + proton + Malonyl-CoA + hydrogenphosphate  (cytosol)
   Genes: T485_RS0100350
   Rhea 11311; KEGG R00742; MetaNetX MNXR95219

2. Malonyl Coenzyme A-Acp Transacylase, EC 2.3.1.85
   acyl carrier protein + Malonyl-CoA <-> Coenzyme A + Malonyl-[acyl-carrier protein]  (cytosol)
   Genes: T485_RS0105050
   MetaNetX MNXR35619

3. Acetyl Coenzyme A Acp Transacylase, EC 2.3.1.38
   acyl carrier protein + Acetyl-CoA <-> Acetyl-ACP + Coenzyme A  (cytosol)
   Genes: T485_RS0105070 and T485_RS0105040
   MetaNetX MNXR35617